MapMan bin: Lipid metabolism > glycerolipid biosynthesis > diacylglycerol > phosphatidate phosphatase (LPP-alpha)
Species: Schrenkiella parvula
Database: MapMan bin assignment (PLAZA 5.0)
Identifier: 5.2.2.1
Parent bin: Lipid metabolism > glycerolipid biosynthesis > diacylglycerol

Genes assigned to this bin (3):
- Sp2g12640
- Sp3g01640
- Sp3g16340
